A KEGG organism pathway
Organism: Pseudomonas hormoni (Prokaryotes > Bacteria > other Gammaproteobacteria > Pseudomonas)
Genes are placed on KEGG's reference pathway by orthology. The organism may not use every step.
Only part of this genome's gene assignments is listed here.

## Genes
- ffs (KJF94_06055): signal recognition particle 4.5S RNA [K01983]
- secA (KJF94_20340): preprotein translocase subunit SecA [K03070; EC 7.4.2.8]
- secB (KJF94_28225): protein-export chaperone SecB [K03071]
- secD (KJF94_01880): protein translocase subunit SecD [K03072]
- secE (KJF94_23620): preprotein translocase subunit SecE [K03073]
- secF (KJF94_01885): protein translocase subunit SecF [K03074]
- secG (KJF94_00430): preprotein translocase subunit SecG [K03075]
- secY (KJF94_23455): preprotein translocase subunit SecY [K03076]
- lepB (KJF94_21090): signal peptidase I [K03100; EC 3.4.21.89]
- lspA (KJF94_22455): signal peptidase II [K03101; EC 3.4.23.36]
- ffh (KJF94_02170): signal recognition particle protein [K03106; EC 3.6.5.4]
- ftsY (KJF94_24805): signal recognition particle-docking protein FtsY [K03110]
- KJF94_28445: twin-arginine translocase TatA\/TatE family subunit [K03116]
- tatB (KJF94_28440): Sec-independent protein translocase protein TatB [K03117]
- tatC (KJF94_28435): twin-arginine translocase subunit TatC [K03118]
- yajC (KJF94_01875): preprotein translocase subunit YajC [K03210]
- yidC (KJF94_26550): membrane protein insertase YidC [K03217]

The pathway described above: Protein export - Pseudomonas hormoni
KEGG pathway phom03060
Class: Genetic Information Processing > Folding, sorting and degradation

The protein export is the active transport of proteins from the cytoplasm to the exterior of the cell, or to the periplasmic compartment in Gram-negative bacteria. The sec dependent pathway is the general protein export system that transports newly synthesized proteins into or across the cell membrane. The translocation channel is formed from a conserved trimeric membrane protein complex, called the Sec61/SecY complex. The twin-arginine translocation (Tat) pathway is another protein transport system that transports folded proteins in bacteria, archaea, and chloroplasts. Many Tat systems comprise three functionally different membrane proteins, TatA, TatB, and TatC, but TatA and TatE seem to have overlapping functions, with TatA having by far the more important role.
